Organism: Rotaria sordida. Proteins placed by automatic annotation (unreviewed entries).

Member: succinate-semialdehyde dehydrogenase (NAD(+)) (EC 1.2.1.24); succinate-semialdehyde dehydrogenase [NAD(P)(+)] (EC 1.2.1.16). Genes: JXQ802_LOCUS57 (A0A813MUX4), JXQ802_LOCUS162 (A0A813MY19)
  succinate semialdehyde + NAD(+) + H2O = succinate + NADH + 2 H(+) [RHEA:13217]

Pathway: 4-aminobutanoate degradation (amino-acid degradation) in Rotaria sordida.
